L-arabinan degradation in [Bacillus] selenitireducens MLS10

Class: Glycan metabolism. Proteins placed by automatic annotation (unreviewed entries).

Other members. Genes: Bsel_0334 (D6XWN2)
